ADP-L-glycero-beta-D-manno-heptose biosynthesis in Spirosoma fluviale

Class: Nucleotide-sugar biosynthesis. Proteins placed by automatic annotation (unreviewed entries).

Sub-pathway: ADP-L-glycero-beta-D-manno-heptose from D-glycero-beta-D-manno-heptose 7-phosphate
Step 4 of 4: ADP-glyceromanno-heptose 6-epimerase (EC 5.1.3.20). Genes: hldD (SAMN06269250_4566, A0A286GDR8)
  ADP-D-glycero-beta-D-manno-heptose = ADP-L-glycero-beta-D-manno-heptose [RHEA:17577]
